# Pyrimidine metabolism - Sinorhizobium mexicanum
KEGG pathway emx00240
Organism: Sinorhizobium mexicanum (Prokaryotes > Bacteria > Alphaproteobacteria > Sinorhizobium)
Derived from the reference map by orthology, which does not show that the pathway is active here.
Class: Metabolism > Nucleotide metabolism

[Pyrimidine degradation, uracil => beta-alanine, thymine => 3-aminoisobutanoate (module M00046, complete in this genome)]
1) Uracil <=> 5,6-Dihydrouracil. 5,6-Dihydrouracil + NAD+ <=> Uracil + NADH + H+ (R00977, EC 1.3.1.1). Catalysed by dihydropyrimidine dehydrogenase (NAD+) subunit PreT: FKV68_16005; dihydropyrimidine dehydrogenase (NAD+) subunit PreA: preA (FKV68_16010).
2) 5,6-Dihydrouracil <=> 3-Ureidopropionate. 5,6-Dihydrouracil + H2O <=> 3-Ureidopropionate (R02269, EC 3.5.2.2). Catalysed by dihydropyrimidinase: hydA (FKV68_16040).
3) 3-Ureidopropionate => beta-Alanine. 3-Ureidopropionate + H2O <=> beta-Alanine + CO2 + Ammonia (R00905, EC 3.5.1.6). Catalysed by beta-ureidopropionase / N-carbamoyl-L-amino-acid hydrolase: FKV68_11415, FKV68_14590, FKV68_16035.
4) New starting compound: Thymine <=> (R)-5,6-Dihydrothymine. (R)-5,6-Dihydrothymine + NAD+ <=> Thymine + NADH + H+ (R11026, EC 1.3.1.1). Catalysed by dihydropyrimidine dehydrogenase (NAD+) subunit PreT: FKV68_16005; dihydropyrimidine dehydrogenase (NAD+) subunit PreA: preA.
5) (R)-5,6-Dihydrothymine <=> (R)-3-Ureidoisobutyrate. (R)-5,6-Dihydrothymine + H2O <=> (R)-3-Ureidoisobutyrate (R03055, EC 3.5.2.2). Catalysed by dihydropyrimidinase: hydA.
6) (R)-3-Ureidoisobutyrate => (R)-3-Amino-2-methylpropanoate. (R)-3-Ureidoisobutyrate + H2O <=> (R)-3-Amino-2-methylpropanoate + CO2 + Ammonia (R04666, EC 3.5.1.6). Catalysed by beta-ureidopropionase / N-carbamoyl-L-amino-acid hydrolase: FKV68_11415, FKV68_14590, FKV68_16035.

[Pyrimidine ribonucleotide biosynthesis, UMP => UDP/UTP,CDP/CTP (module M00052, complete in this genome)]
1) UMP <=> UDP. ATP + UMP <=> ADP + UDP (R00158, EC 2.7.4.22). Catalysed by uridylate kinase: FKV68_08035.
2) UDP <=> UTP. ATP + UDP <=> ADP + UTP (R00156, EC 2.7.4.6). Catalysed by nucleoside-diphosphate kinase: FKV68_06270.
3) UTP => CTP. ATP + UTP + Ammonia <=> ADP + Orthophosphate + CTP (R00571, EC 6.3.4.2). Catalysed by CTP synthase: FKV68_07755. Alternatively: ATP + UTP + L-Glutamine + H2O <=> ADP + Orthophosphate + CTP + L-Glutamate (R00573, EC 6.3.4.2). Catalysed by CTP synthase: FKV68_07755.
4) CTP <=> CDP. ATP + CDP <=> ADP + CTP (R00570, EC 2.7.4.6). Catalysed by nucleoside-diphosphate kinase: FKV68_06270.

[De novo pyrimidine biosynthesis, glutamine (+ PRPP) => UMP (module M00051, partly present)]
1) L-Glutamine => Carbamoyl phosphate. 2 ATP + L-Glutamine + HCO3- + H2O <=> 2 ADP + Orthophosphate + L-Glutamate + Carbamoyl phosphate (R00575, EC 6.3.5.5). Catalysed by carbamoyl-phosphate synthase large subunit: FKV68_32480, carB (FKV68_09905); carbamoyl-phosphate synthase small subunit: carA (FKV68_14985).
2) Carbamoyl phosphate => N-Carbamoyl-L-aspartate. Carbamoyl phosphate + L-Aspartate <=> Orthophosphate + N-Carbamoyl-L-aspartate (R01397, EC 2.1.3.2). Catalysed by aspartate carbamoyltransferase catalytic subunit: FKV68_07005.
3) N-Carbamoyl-L-aspartate <=> (S)-Dihydroorotate. (S)-Dihydroorotate + H2O <=> N-Carbamoyl-L-aspartate (R01993, EC 3.5.2.3). Catalysed by dihydroorotase: FKV68_28450, pyrC (FKV68_02835), FKV68_07000.
4) (S)-Dihydroorotate <=> Orotate. (S)-Dihydroorotate + Quinone <=> Orotate + Hydroquinone (R01868, EC 1.3.5.2). Catalysed by dihydroorotate dehydrogenase: FKV68_03175.
5) Orotate + 5-Phospho-alpha-D-ribose 1-diphosphate <=> Orotidine 5'-phosphate. Orotidine 5'-phosphate + Diphosphate <=> Orotate + 5-Phospho-alpha-D-ribose 1-diphosphate (R01870, EC 2.4.2.10). Catalysed by orotate phosphoribosyltransferase: FKV68_02840.
6) Orotidine 5'-phosphate => UMP. Orotidine 5'-phosphate <=> UMP + CO2 (R00965, EC 4.1.1.23). Catalysed by orotidine-5'-phosphate decarboxylase: pyrF (FKV68_02025).

[Pyrimidine deoxyribonucleotide biosynthesis, UDP => dTTP (module M00938, partly present)]
1) UDP => dUDP. dUDP + Thioredoxin disulfide + H2O <=> Thioredoxin + UDP (R02018, EC 1.17.4.1). Catalysed by ribonucleoside-diphosphate reductase alpha chain: FKV68_10020.
2) dUDP <=> dUTP. ATP + dUDP <=> ADP + dUTP (R02331, EC 2.7.4.6). Catalysed by nucleoside-diphosphate kinase: FKV68_06270.
3) dUTP => dUMP. dUTP + H2O <=> dUMP + Diphosphate (R02100, EC 3.6.1.23). Catalysed by dUTP diphosphatase: FKV68_02125.
4) dUMP => dTMP. dUMP + 5,10-Methylenetetrahydrofolate <=> Dihydrofolate + dTMP (R02101, EC 2.1.1.45). Catalysed by thymidylate synthase: FKV68_13990.
5) dTMP => dTDP. ATP + dTMP <=> ADP + dTDP (R02094, EC 2.7.4.9). Catalysed by dTMP kinase: FKV68_09820.
6) dTDP <=> dTTP. ATP + dTDP <=> ADP + dTTP (R02093, EC 2.7.4.6). Catalysed by nucleoside-diphosphate kinase: FKV68_06270.

[Deoxyribonucleotide biosynthesis, ADP/GDP/CDP/UDP => dATP/dGTP/dCTP/dUTP (module M00053, partly present)]
1) ADP => dADP. dADP + Thioredoxin disulfide + H2O <=> Thioredoxin + ADP (R02017, EC 1.17.4.1). Catalysed by ribonucleoside-diphosphate reductase alpha chain: FKV68_10020.
2) dADP => dATP. ATP + dADP <=> ADP + dATP (R01137, EC 2.7.4.6). Catalysed by nucleoside-diphosphate kinase: FKV68_06270.
3) New starting compound: GDP => dGDP. dGDP + Thioredoxin disulfide + H2O <=> GDP + Thioredoxin (R02019, EC 1.17.4.1). Catalysed by ribonucleoside-diphosphate reductase alpha chain: FKV68_10020.
4) dGDP => dGTP. ATP + dGDP <=> ADP + dGTP (R01857, EC 2.7.4.6). Catalysed by nucleoside-diphosphate kinase: FKV68_06270.
5) New starting compound: CDP => dCDP. dCDP + Thioredoxin disulfide + H2O <=> Thioredoxin + CDP (R02024, EC 1.17.4.1). Catalysed by ribonucleoside-diphosphate reductase alpha chain: FKV68_10020.
6) dCDP <=> dCTP. ATP + dCDP <=> ADP + dCTP (R02326, EC 2.7.4.6). Catalysed by nucleoside-diphosphate kinase: FKV68_06270.
7) New starting compound: UDP => dUDP. Reaction R02018 (FKV68_10020), as in step 1 of module M00938.
8) dUDP <=> dUTP. Reaction R02331 (FKV68_06270), as in step 2 of module M00938.

[Further reactions]
- (Z)-3-Ureidoacrylate peracid => (Z)-3-Peroxyaminoacrylate. (Z)-3-Ureidoacrylate peracid + H2O <=> (Z)-3-Peroxyaminoacrylate + Carbamate (R09947, EC 3.5.1.110). Catalysed by ureidoacrylate peracid hydrolase: FKV68_13425.
- Uracil => UMP. UMP + Diphosphate <=> Uracil + 5-Phospho-alpha-D-ribose 1-diphosphate (R00966, EC 2.4.2.9). Catalysed by uracil phosphoribosyltransferase: FKV68_00910.
- UMP => Uridine. UMP + H2O <=> Uridine + Orthophosphate (R00963, EC 3.1.3.5). Catalysed by 5'/3'-nucleotidase: surE (FKV68_08220); 5'-nucleotidase / UDP-sugar diphosphatase: FKV68_17805.
- Uracil <=> Pseudouridine 5'-phosphate. Uracil + D-Ribose 5-phosphate <=> Pseudouridine 5'-phosphate + H2O (R01055, EC 4.2.1.70). Catalysed by pseudouridylate synthase: FKV68_10395.
- dUMP => dUDP. ATP + dUMP <=> ADP + dUDP (R02098, EC 2.7.4.9). Catalysed by dTMP kinase: FKV68_09820.
- dUMP => Deoxyuridine. dUMP + H2O <=> Deoxyuridine + Orthophosphate (R02102, EC 3.1.3.5, 3.1.3.89). Catalysed by 5'/3'-nucleotidase: surE; 5'-nucleotidase: FKV68_05955; 5'-nucleotidase / UDP-sugar diphosphatase: FKV68_17805.
- Deoxyuridine => dUMP. ATP + Deoxyuridine <=> ADP + dUMP (R02099, EC 2.7.1.21). Catalysed by thymidine kinase: FKV68_15380.
- Deoxyuridine <=> Uracil. Deoxyuridine + Orthophosphate <=> Uracil + 2-Deoxy-D-ribose 1-phosphate (R02484, EC 2.4.2.4). Catalysed by thymidine phosphorylase: deoA (FKV68_00900).
- dTMP => Thymidine. dTMP + H2O <=> Thymidine + Orthophosphate (R01569, EC 3.1.3.5, 3.1.3.89). Catalysed by 5'/3'-nucleotidase: surE; 5'-nucleotidase: FKV68_05955; 5'-nucleotidase / UDP-sugar diphosphatase: FKV68_17805.
- Thymidine => dTMP. ATP + Thymidine <=> ADP + dTMP (R01567, EC 2.7.1.21). Catalysed by thymidine kinase: FKV68_15380.
- Thymidine <=> Thymine + 2-Deoxy-D-ribose 1-phosphate. Thymidine + Orthophosphate <=> Thymine + 2-Deoxy-D-ribose 1-phosphate (R01570, EC 2.4.2.4). Catalysed by thymidine phosphorylase: deoA.
- dTTP => dTMP. dTTP + H2O <=> dTMP + Diphosphate (R11323, EC 3.6.1.9, 3.6.1.-). Catalysed by nucleoside triphosphate diphosphatase: mazG (FKV68_07885); nucleoside triphosphate pyrophosphatase: FKV68_00010, FKV68_03430.
- Ureidoacrylate => Aminoacrylate + Carbamate. Ureidoacrylate + H2O <=> Aminoacrylate + Carbamate (R09980, EC 3.5.1.110). Catalysed by ureidoacrylate peracid hydrolase: FKV68_13425.
- UTP => UMP. UTP + H2O <=> UMP + Diphosphate (R00662, EC 3.6.1.9, 3.6.1.-). Catalysed by nucleoside triphosphate diphosphatase: mazG; nucleoside triphosphate pyrophosphatase: FKV68_00010, FKV68_03430.
- CTP => CMP. CTP + H2O <=> CMP + Diphosphate (R00515, EC 3.6.1.9, 3.6.1.-). Catalysed by nucleoside triphosphate diphosphatase: mazG; nucleoside triphosphate pyrophosphatase: FKV68_00010, FKV68_03430.
- Cytosine => Uracil. Cytosine + H2O <=> Uracil + Ammonia (R00974, EC 3.5.4.1). Catalysed by cytosine/creatinine deaminase: FKV68_28865.
- CMP => Cytidine. CMP + H2O <=> Cytidine + Orthophosphate (R00511, EC 3.1.3.5). Catalysed by 5'/3'-nucleotidase: surE; 5'-nucleotidase / UDP-sugar diphosphatase: FKV68_17805.
- CMP <=> CDP. ATP + CMP <=> ADP + CDP (R00512, EC 2.7.4.25). Catalysed by CMP/dCMP kinase: FKV68_01530.
- dCMP => Deoxycytidine. dCMP + H2O <=> Deoxycytidine + Orthophosphate (R01664, EC 3.1.3.5, 3.1.3.89). Catalysed by 5'/3'-nucleotidase: surE; 5'-nucleotidase: FKV68_05955; 5'-nucleotidase / UDP-sugar diphosphatase: FKV68_17805.
- dCMP <=> dCDP. ATP + dCMP <=> ADP + dCDP (R01665, EC 2.7.4.25). Catalysed by CMP/dCMP kinase: FKV68_01530.
- 2'-Deoxy-5-hydroxymethylcytidine-5'-diphosphate => 2'-Deoxy-5-hydroxymethylcytidine-5'-triphosphate. 2'-Deoxy-5-hydroxymethylcytidine-5'-diphosphate + ATP <=> 2'-Deoxy-5-hydroxymethylcytidine-5'-triphosphate + ADP (R00139, EC 2.7.4.6). Catalysed by nucleoside-diphosphate kinase: FKV68_06270.
- Deoxycytidine => Deoxyuridine. Deoxycytidine + H2O <=> Deoxyuridine + Ammonia (R02485, EC 3.5.4.5). Catalysed by cytidine deaminase: FKV68_00890.
- dCTP => dUTP. dCTP + H2O <=> dUTP + Ammonia (R02325, EC 3.5.4.13). Catalysed by dCTP deaminase: FKV68_03035.
- Cytidine => Uridine. Cytidine + H2O <=> Uridine + Ammonia (R01878, EC 3.5.4.5). Catalysed by cytidine deaminase: FKV68_00890.
- 5-Methylcytosine => Thymine. 5-Methylcytosine + H2O <=> Thymine + Ammonia (R01411, EC 3.5.4.1). Catalysed by cytosine/creatinine deaminase: FKV68_28865.
- 2',3'-Cyclic UMP => 3'-UMP. 2',3'-Cyclic UMP + H2O <=> 3'-UMP (R03538, EC 3.1.4.16). Catalysed by 2',3'-cyclic-nucleotide 2'-phosphodiesterase / 3'-nucleotidase: FKV68_09660; 2',3'-cyclic-nucleotide 2'-phosphodiesterase: FKV68_17545.
- 3'-UMP => Uridine. 3'-UMP + H2O <=> Uridine + Orthophosphate (R01877, EC 3.1.3.6). Catalysed by 2',3'-cyclic-nucleotide 2'-phosphodiesterase / 3'-nucleotidase: FKV68_09660; 5'/3'-nucleotidase: surE.
- 2',3'-Cyclic CMP => 3'-CMP. 2',3'-Cyclic CMP + H2O <=> 3'-CMP (R03929, EC 3.1.4.16). Catalysed by 2',3'-cyclic-nucleotide 2'-phosphodiesterase / 3'-nucleotidase: FKV68_09660; 2',3'-cyclic-nucleotide 2'-phosphodiesterase: FKV68_17545.
- 3'-CMP => Cytidine. 3'-CMP + H2O <=> Cytidine + Orthophosphate (R02370, EC 3.1.3.6). Catalysed by 2',3'-cyclic-nucleotide 2'-phosphodiesterase / 3'-nucleotidase: FKV68_09660; 5'/3'-nucleotidase: surE.

[Modules complete in this genome]
- Pyrimidine degradation, uracil => beta-alanine, thymine => 3-aminoisobutanoate (M00046)
- Pyrimidine ribonucleotide biosynthesis, UMP => UDP/UTP,CDP/CTP (M00052)
